Reactions with no subsystem in Naumovozyma castellii (part 7 of 16)
Subsystem of ecModel (Yeast-Species-GEMs, ec_Naumovozyma_castellii_GEM), a genome-scale metabolic model of Naumovozyma castellii. It holds 3295 reactions and 569 genes.

reaction | equation | compartment | EC | gene rule | PMID
phosphatidyl-L-serine (1-16:1, 2-16:1) transport, ER membrane-Golgi membrane (reversible) (No1) | 1.0288e-10 prot_G0V8V4 [cytoplasm] + pmet_r_3814_REV [Golgi membrane] -> phosphatidyl-L-serine (1-16:1, 2-16:1) [endoplasmic reticulum membrane] | several | - | NEO1 | -
phosphatidyl-L-serine (1-16:1, 2-16:1) [endoplasmic reticulum membrane] SLIME rxn | phosphatidyl-L-serine (1-16:1, 2-16:1) [endoplasmic reticulum membrane] -> 0.731948 phosphatidyl-L-serine backbone [endoplasmic reticulum membrane] + 0.508826 C16:1 chain [cytoplasm] | several | - | - | -
phosphatidyl-L-serine (1-16:1, 2-16:1) transport, ER membrane-mitochondrial membrane | phosphatidyl-L-serine (1-16:1, 2-16:1) [endoplasmic reticulum membrane] -> phosphatidyl-L-serine (1-16:1, 2-16:1) [mitochondrial membrane] | several | - | - | -
phosphatidyl-L-serine (1-16:1, 2-16:1) transport, ER membrane-mitochondrial membrane (reversible) | phosphatidyl-L-serine (1-16:1, 2-16:1) [mitochondrial membrane] -> phosphatidyl-L-serine (1-16:1, 2-16:1) [endoplasmic reticulum membrane] | several | - | - | -
phosphatidyl-L-serine (1-16:1, 2-16:1) transport, ER membrane-vacuolar membrane | phosphatidyl-L-serine (1-16:1, 2-16:1) [endoplasmic reticulum membrane] -> phosphatidyl-L-serine (1-16:1, 2-16:1) [vacuolar membrane] | several | - | - | -
phosphatidyl-L-serine (1-16:1, 2-16:1) transport, ER membrane-vacuolar membrane (reversible) | phosphatidyl-L-serine (1-16:1, 2-16:1) [vacuolar membrane] -> phosphatidyl-L-serine (1-16:1, 2-16:1) [endoplasmic reticulum membrane] | several | - | - | -
phosphatidyl-L-serine (1-16:1, 2-16:1) transport, ER membrane-Golgi membrane (arm) | phosphatidyl-L-serine (1-16:1, 2-16:1) -> pmet_r_3814 | endoplasmic reticulum membrane | - | NEO1 or DNF3 | -
phosphatidyl-L-serine (1-16:1, 2-16:1) transport, ER membrane-Golgi membrane (No2) | 1.0288e-10 prot_G0VDN8 [cytoplasm] + pmet_r_3814 [endoplasmic reticulum membrane] -> phosphatidyl-L-serine (1-16:1, 2-16:1) [Golgi membrane] | several | - | DNF3 | -
phosphatidyl-L-serine (1-16:1, 2-16:1) transport, ER membrane-cell envelope (No1) | phosphatidyl-L-serine (1-16:1, 2-16:1) [endoplasmic reticulum membrane] + 1.0288e-10 prot_G0V8V4 [cytoplasm] -> phosphatidyl-L-serine (1-16:1, 2-16:1) [cell envelope] | several | - | NEO1 | -
phosphatidyl-L-serine (1-16:1, 2-16:1) transport, ER membrane-cell envelope (reversible) (No1) | phosphatidyl-L-serine (1-16:1, 2-16:1) [cell envelope] + 1.0288e-10 prot_G0V8V4 [cytoplasm] -> phosphatidyl-L-serine (1-16:1, 2-16:1) [endoplasmic reticulum membrane] | several | - | NEO1 | -
phosphatidyl-L-serine (1-16:1, 2-16:1) transport, ER membrane-Golgi membrane (reversible) (No2) | 1.0288e-10 prot_G0VDN8 [cytoplasm] + pmet_r_3814_REV [Golgi membrane] -> phosphatidyl-L-serine (1-16:1, 2-16:1) [endoplasmic reticulum membrane] | several | - | DNF3 | -
phosphatidyl-L-serine (1-18:0, 2-16:1) transport, ER membrane-Golgi membrane (No1) | 1.0288e-10 prot_G0V8V4 [cytoplasm] + pmet_r_3815 [endoplasmic reticulum membrane] -> phosphatidyl-L-serine (1-18:0, 2-16:1) [Golgi membrane] | several | - | NEO1 | -
phosphatidyl-L-serine (1-18:0, 2-16:1) transport, ER membrane-Golgi membrane (reversible) (arm) | phosphatidyl-L-serine (1-18:0, 2-16:1) -> pmet_r_3815_REV | Golgi membrane | - | NEO1 or DNF3 | -
phosphatidyl-L-serine (1-18:0, 2-16:1) transport, ER membrane-Golgi membrane (reversible) (No1) | 1.0288e-10 prot_G0V8V4 [cytoplasm] + pmet_r_3815_REV [Golgi membrane] -> phosphatidyl-L-serine (1-18:0, 2-16:1) [endoplasmic reticulum membrane] | several | - | NEO1 | -
phosphatidyl-L-serine (1-18:0, 2-16:1) [endoplasmic reticulum membrane] SLIME rxn | phosphatidyl-L-serine (1-18:0, 2-16:1) [endoplasmic reticulum membrane] -> 0.762018 phosphatidyl-L-serine backbone [endoplasmic reticulum membrane] + 0.254413 C16:1 chain [cytoplasm] + 0.284483 C18:0 chain [cytoplasm] | several | - | - | -
phosphatidyl-L-serine (1-18:0, 2-16:1) transport, ER membrane-mitochondrial membrane | phosphatidyl-L-serine (1-18:0, 2-16:1) [endoplasmic reticulum membrane] -> phosphatidyl-L-serine (1-18:0, 2-16:1) [mitochondrial membrane] | several | - | - | -
phosphatidyl-L-serine (1-18:0, 2-16:1) transport, ER membrane-mitochondrial membrane (reversible) | phosphatidyl-L-serine (1-18:0, 2-16:1) [mitochondrial membrane] -> phosphatidyl-L-serine (1-18:0, 2-16:1) [endoplasmic reticulum membrane] | several | - | - | -
phosphatidyl-L-serine (1-18:0, 2-16:1) transport, ER membrane-vacuolar membrane | phosphatidyl-L-serine (1-18:0, 2-16:1) [endoplasmic reticulum membrane] -> phosphatidyl-L-serine (1-18:0, 2-16:1) [vacuolar membrane] | several | - | - | -
phosphatidyl-L-serine (1-18:0, 2-16:1) transport, ER membrane-vacuolar membrane (reversible) | phosphatidyl-L-serine (1-18:0, 2-16:1) [vacuolar membrane] -> phosphatidyl-L-serine (1-18:0, 2-16:1) [endoplasmic reticulum membrane] | several | - | - | -
phosphatidyl-L-serine (1-18:0, 2-16:1) transport, ER membrane-Golgi membrane (arm) | phosphatidyl-L-serine (1-18:0, 2-16:1) -> pmet_r_3815 | endoplasmic reticulum membrane | - | NEO1 or DNF3 | -
phosphatidyl-L-serine (1-18:0, 2-16:1) transport, ER membrane-Golgi membrane (No2) | 1.0288e-10 prot_G0VDN8 [cytoplasm] + pmet_r_3815 [endoplasmic reticulum membrane] -> phosphatidyl-L-serine (1-18:0, 2-16:1) [Golgi membrane] | several | - | DNF3 | -
phosphatidyl-L-serine (1-18:0, 2-16:1) transport, ER membrane-cell envelope (No1) | phosphatidyl-L-serine (1-18:0, 2-16:1) [endoplasmic reticulum membrane] + 1.0288e-10 prot_G0V8V4 [cytoplasm] -> phosphatidyl-L-serine (1-18:0, 2-16:1) [cell envelope] | several | - | NEO1 | -
phosphatidyl-L-serine (1-18:0, 2-16:1) transport, ER membrane-cell envelope (reversible) (No1) | phosphatidyl-L-serine (1-18:0, 2-16:1) [cell envelope] + 1.0288e-10 prot_G0V8V4 [cytoplasm] -> phosphatidyl-L-serine (1-18:0, 2-16:1) [endoplasmic reticulum membrane] | several | - | NEO1 | -
phosphatidyl-L-serine (1-18:0, 2-16:1) transport, ER membrane-Golgi membrane (reversible) (No2) | 1.0288e-10 prot_G0VDN8 [cytoplasm] + pmet_r_3815_REV [Golgi membrane] -> phosphatidyl-L-serine (1-18:0, 2-16:1) [endoplasmic reticulum membrane] | several | - | DNF3 | -
phosphatidyl-L-serine (1-18:1, 2-16:1) transport, ER membrane-Golgi membrane (No1) | 1.0288e-10 prot_G0V8V4 [cytoplasm] + pmet_r_3816 [endoplasmic reticulum membrane] -> phosphatidyl-L-serine (1-18:1, 2-16:1) [Golgi membrane] | several | - | NEO1 | -
phosphatidyl-L-serine (1-18:1, 2-16:1) transport, ER membrane-Golgi membrane (reversible) (arm) | phosphatidyl-L-serine (1-18:1, 2-16:1) -> pmet_r_3816_REV | Golgi membrane | - | NEO1 or DNF3 | -
phosphatidyl-L-serine (1-18:1, 2-16:1) transport, ER membrane-Golgi membrane (reversible) (No1) | 1.0288e-10 prot_G0V8V4 [cytoplasm] + pmet_r_3816_REV [Golgi membrane] -> phosphatidyl-L-serine (1-18:1, 2-16:1) [endoplasmic reticulum membrane] | several | - | NEO1 | -
phosphatidyl-L-serine (1-18:1, 2-16:1) [endoplasmic reticulum membrane] SLIME rxn | phosphatidyl-L-serine (1-18:1, 2-16:1) [endoplasmic reticulum membrane] -> 0.760002 phosphatidyl-L-serine backbone [endoplasmic reticulum membrane] + 0.254413 C16:1 chain [cytoplasm] + 0.282467 C18:1 chain [cytoplasm] | several | - | - | -
phosphatidyl-L-serine (1-18:1, 2-16:1) transport, ER membrane-mitochondrial membrane | phosphatidyl-L-serine (1-18:1, 2-16:1) [endoplasmic reticulum membrane] -> phosphatidyl-L-serine (1-18:1, 2-16:1) [mitochondrial membrane] | several | - | - | -
phosphatidyl-L-serine (1-18:1, 2-16:1) transport, ER membrane-mitochondrial membrane (reversible) | phosphatidyl-L-serine (1-18:1, 2-16:1) [mitochondrial membrane] -> phosphatidyl-L-serine (1-18:1, 2-16:1) [endoplasmic reticulum membrane] | several | - | - | -
phosphatidyl-L-serine (1-18:1, 2-16:1) transport, ER membrane-vacuolar membrane | phosphatidyl-L-serine (1-18:1, 2-16:1) [endoplasmic reticulum membrane] -> phosphatidyl-L-serine (1-18:1, 2-16:1) [vacuolar membrane] | several | - | - | -
phosphatidyl-L-serine (1-18:1, 2-16:1) transport, ER membrane-vacuolar membrane (reversible) | phosphatidyl-L-serine (1-18:1, 2-16:1) [vacuolar membrane] -> phosphatidyl-L-serine (1-18:1, 2-16:1) [endoplasmic reticulum membrane] | several | - | - | -
phosphatidyl-L-serine (1-18:1, 2-16:1) transport, ER membrane-Golgi membrane (arm) | phosphatidyl-L-serine (1-18:1, 2-16:1) -> pmet_r_3816 | endoplasmic reticulum membrane | - | NEO1 or DNF3 | -
phosphatidyl-L-serine (1-18:1, 2-16:1) transport, ER membrane-Golgi membrane (No2) | 1.0288e-10 prot_G0VDN8 [cytoplasm] + pmet_r_3816 [endoplasmic reticulum membrane] -> phosphatidyl-L-serine (1-18:1, 2-16:1) [Golgi membrane] | several | - | DNF3 | -
phosphatidyl-L-serine (1-18:1, 2-16:1) transport, ER membrane-cell envelope (No1) | phosphatidyl-L-serine (1-18:1, 2-16:1) [endoplasmic reticulum membrane] + 1.0288e-10 prot_G0V8V4 [cytoplasm] -> phosphatidyl-L-serine (1-18:1, 2-16:1) [cell envelope] | several | - | NEO1 | -
phosphatidyl-L-serine (1-18:1, 2-16:1) transport, ER membrane-cell envelope (reversible) (No1) | phosphatidyl-L-serine (1-18:1, 2-16:1) [cell envelope] + 1.0288e-10 prot_G0V8V4 [cytoplasm] -> phosphatidyl-L-serine (1-18:1, 2-16:1) [endoplasmic reticulum membrane] | several | - | NEO1 | -
phosphatidyl-L-serine (1-18:1, 2-16:1) transport, ER membrane-Golgi membrane (reversible) (No2) | 1.0288e-10 prot_G0VDN8 [cytoplasm] + pmet_r_3816_REV [Golgi membrane] -> phosphatidyl-L-serine (1-18:1, 2-16:1) [endoplasmic reticulum membrane] | several | - | DNF3 | -
phosphatidyl-L-serine (1-16:0, 2-18:1) transport, ER membrane-Golgi membrane (No1) | 1.0288e-10 prot_G0V8V4 [cytoplasm] + pmet_r_3817 [endoplasmic reticulum membrane] -> phosphatidyl-L-serine (1-16:0, 2-18:1) [Golgi membrane] | several | - | NEO1 | -
phosphatidyl-L-serine (1-16:0, 2-18:1) transport, ER membrane-Golgi membrane (reversible) (arm) | phosphatidyl-L-serine (1-16:0, 2-18:1) -> pmet_r_3817_REV | Golgi membrane | - | NEO1 or DNF3 | -
phosphatidyl-L-serine (1-16:0, 2-18:1) transport, ER membrane-Golgi membrane (reversible) (No1) | 1.0288e-10 prot_G0V8V4 [cytoplasm] + pmet_r_3817_REV [Golgi membrane] -> phosphatidyl-L-serine (1-16:0, 2-18:1) [endoplasmic reticulum membrane] | several | - | NEO1 | -
phosphatidyl-L-serine (1-16:0, 2-18:1) [endoplasmic reticulum membrane] SLIME rxn | phosphatidyl-L-serine (1-16:0, 2-18:1) [endoplasmic reticulum membrane] -> 0.762018 phosphatidyl-L-serine backbone [endoplasmic reticulum membrane] + 0.256429 C16:0 chain [cytoplasm] + 0.282467 C18:1 chain [cytoplasm] | several | - | - | -
phosphatidyl-L-serine (1-16:0, 2-18:1) transport, ER membrane-mitochondrial membrane | phosphatidyl-L-serine (1-16:0, 2-18:1) [endoplasmic reticulum membrane] -> phosphatidyl-L-serine (1-16:0, 2-18:1) [mitochondrial membrane] | several | - | - | -
phosphatidyl-L-serine (1-16:0, 2-18:1) transport, ER membrane-mitochondrial membrane (reversible) | phosphatidyl-L-serine (1-16:0, 2-18:1) [mitochondrial membrane] -> phosphatidyl-L-serine (1-16:0, 2-18:1) [endoplasmic reticulum membrane] | several | - | - | -
phosphatidyl-L-serine (1-16:0, 2-18:1) transport, ER membrane-vacuolar membrane | phosphatidyl-L-serine (1-16:0, 2-18:1) [endoplasmic reticulum membrane] -> phosphatidyl-L-serine (1-16:0, 2-18:1) [vacuolar membrane] | several | - | - | -
phosphatidyl-L-serine (1-16:0, 2-18:1) transport, ER membrane-vacuolar membrane (reversible) | phosphatidyl-L-serine (1-16:0, 2-18:1) [vacuolar membrane] -> phosphatidyl-L-serine (1-16:0, 2-18:1) [endoplasmic reticulum membrane] | several | - | - | -
phosphatidyl-L-serine (1-16:0, 2-18:1) transport, ER membrane-Golgi membrane (arm) | phosphatidyl-L-serine (1-16:0, 2-18:1) -> pmet_r_3817 | endoplasmic reticulum membrane | - | NEO1 or DNF3 | -
phosphatidyl-L-serine (1-16:0, 2-18:1) transport, ER membrane-Golgi membrane (No2) | 1.0288e-10 prot_G0VDN8 [cytoplasm] + pmet_r_3817 [endoplasmic reticulum membrane] -> phosphatidyl-L-serine (1-16:0, 2-18:1) [Golgi membrane] | several | - | DNF3 | -
phosphatidyl-L-serine (1-16:0, 2-18:1) transport, ER membrane-cell envelope (No1) | phosphatidyl-L-serine (1-16:0, 2-18:1) [endoplasmic reticulum membrane] + 1.0288e-10 prot_G0V8V4 [cytoplasm] -> phosphatidyl-L-serine (1-16:0, 2-18:1) [cell envelope] | several | - | NEO1 | -
phosphatidyl-L-serine (1-16:0, 2-18:1) transport, ER membrane-cell envelope (reversible) (No1) | phosphatidyl-L-serine (1-16:0, 2-18:1) [cell envelope] + 1.0288e-10 prot_G0V8V4 [cytoplasm] -> phosphatidyl-L-serine (1-16:0, 2-18:1) [endoplasmic reticulum membrane] | several | - | NEO1 | -
phosphatidyl-L-serine (1-16:0, 2-18:1) transport, ER membrane-Golgi membrane (reversible) (No2) | 1.0288e-10 prot_G0VDN8 [cytoplasm] + pmet_r_3817_REV [Golgi membrane] -> phosphatidyl-L-serine (1-16:0, 2-18:1) [endoplasmic reticulum membrane] | several | - | DNF3 | -
phosphatidyl-L-serine (1-16:1, 2-18:1) transport, ER membrane-Golgi membrane (No1) | 1.0288e-10 prot_G0V8V4 [cytoplasm] + pmet_r_3818 [endoplasmic reticulum membrane] -> phosphatidyl-L-serine (1-16:1, 2-18:1) [Golgi membrane] | several | - | NEO1 | -
phosphatidyl-L-serine (1-16:1, 2-18:1) transport, ER membrane-Golgi membrane (reversible) (arm) | phosphatidyl-L-serine (1-16:1, 2-18:1) -> pmet_r_3818_REV | Golgi membrane | - | NEO1 or DNF3 | -
phosphatidyl-L-serine (1-16:1, 2-18:1) transport, ER membrane-Golgi membrane (reversible) (No1) | 1.0288e-10 prot_G0V8V4 [cytoplasm] + pmet_r_3818_REV [Golgi membrane] -> phosphatidyl-L-serine (1-16:1, 2-18:1) [endoplasmic reticulum membrane] | several | - | NEO1 | -
phosphatidyl-L-serine (1-16:1, 2-18:1) [endoplasmic reticulum membrane] SLIME rxn | phosphatidyl-L-serine (1-16:1, 2-18:1) [endoplasmic reticulum membrane] -> 0.760002 phosphatidyl-L-serine backbone [endoplasmic reticulum membrane] + 0.254413 C16:1 chain [cytoplasm] + 0.282467 C18:1 chain [cytoplasm] | several | - | - | -
phosphatidyl-L-serine (1-16:1, 2-18:1) transport, ER membrane-mitochondrial membrane | phosphatidyl-L-serine (1-16:1, 2-18:1) [endoplasmic reticulum membrane] -> phosphatidyl-L-serine (1-16:1, 2-18:1) [mitochondrial membrane] | several | - | - | -
phosphatidyl-L-serine (1-16:1, 2-18:1) transport, ER membrane-mitochondrial membrane (reversible) | phosphatidyl-L-serine (1-16:1, 2-18:1) [mitochondrial membrane] -> phosphatidyl-L-serine (1-16:1, 2-18:1) [endoplasmic reticulum membrane] | several | - | - | -
phosphatidyl-L-serine (1-16:1, 2-18:1) transport, ER membrane-vacuolar membrane | phosphatidyl-L-serine (1-16:1, 2-18:1) [endoplasmic reticulum membrane] -> phosphatidyl-L-serine (1-16:1, 2-18:1) [vacuolar membrane] | several | - | - | -
phosphatidyl-L-serine (1-16:1, 2-18:1) transport, ER membrane-vacuolar membrane (reversible) | phosphatidyl-L-serine (1-16:1, 2-18:1) [vacuolar membrane] -> phosphatidyl-L-serine (1-16:1, 2-18:1) [endoplasmic reticulum membrane] | several | - | - | -
phosphatidyl-L-serine (1-16:1, 2-18:1) transport, ER membrane-Golgi membrane (arm) | phosphatidyl-L-serine (1-16:1, 2-18:1) -> pmet_r_3818 | endoplasmic reticulum membrane | - | NEO1 or DNF3 | -
phosphatidyl-L-serine (1-16:1, 2-18:1) transport, ER membrane-Golgi membrane (No2) | 1.0288e-10 prot_G0VDN8 [cytoplasm] + pmet_r_3818 [endoplasmic reticulum membrane] -> phosphatidyl-L-serine (1-16:1, 2-18:1) [Golgi membrane] | several | - | DNF3 | -
phosphatidyl-L-serine (1-16:1, 2-18:1) transport, ER membrane-cell envelope (No1) | phosphatidyl-L-serine (1-16:1, 2-18:1) [endoplasmic reticulum membrane] + 1.0288e-10 prot_G0V8V4 [cytoplasm] -> phosphatidyl-L-serine (1-16:1, 2-18:1) [cell envelope] | several | - | NEO1 | -
phosphatidyl-L-serine (1-16:1, 2-18:1) transport, ER membrane-cell envelope (reversible) (No1) | phosphatidyl-L-serine (1-16:1, 2-18:1) [cell envelope] + 1.0288e-10 prot_G0V8V4 [cytoplasm] -> phosphatidyl-L-serine (1-16:1, 2-18:1) [endoplasmic reticulum membrane] | several | - | NEO1 | -
phosphatidyl-L-serine (1-16:1, 2-18:1) transport, ER membrane-Golgi membrane (reversible) (No2) | 1.0288e-10 prot_G0VDN8 [cytoplasm] + pmet_r_3818_REV [Golgi membrane] -> phosphatidyl-L-serine (1-16:1, 2-18:1) [endoplasmic reticulum membrane] | several | - | DNF3 | -
phosphatidyl-L-serine (1-18:0, 2-18:1) transport, ER membrane-Golgi membrane (No1) | 1.0288e-10 prot_G0V8V4 [cytoplasm] + pmet_r_3819 [endoplasmic reticulum membrane] -> phosphatidyl-L-serine (1-18:0, 2-18:1) [Golgi membrane] | several | - | NEO1 | -
phosphatidyl-L-serine (1-18:0, 2-18:1) transport, ER membrane-Golgi membrane (reversible) (arm) | phosphatidyl-L-serine (1-18:0, 2-18:1) -> pmet_r_3819_REV | Golgi membrane | - | NEO1 or DNF3 | -
phosphatidyl-L-serine (1-18:0, 2-18:1) transport, ER membrane-Golgi membrane (reversible) (No1) | 1.0288e-10 prot_G0V8V4 [cytoplasm] + pmet_r_3819_REV [Golgi membrane] -> phosphatidyl-L-serine (1-18:0, 2-18:1) [endoplasmic reticulum membrane] | several | - | NEO1 | -
phosphatidyl-L-serine (1-18:0, 2-18:1) [endoplasmic reticulum membrane] SLIME rxn | phosphatidyl-L-serine (1-18:0, 2-18:1) [endoplasmic reticulum membrane] -> 0.790072 phosphatidyl-L-serine backbone [endoplasmic reticulum membrane] + 0.284483 C18:0 chain [cytoplasm] + 0.282467 C18:1 chain [cytoplasm] | several | - | - | -
phosphatidyl-L-serine (1-18:0, 2-18:1) transport, ER membrane-mitochondrial membrane | phosphatidyl-L-serine (1-18:0, 2-18:1) [endoplasmic reticulum membrane] -> phosphatidyl-L-serine (1-18:0, 2-18:1) [mitochondrial membrane] | several | - | - | -
phosphatidyl-L-serine (1-18:0, 2-18:1) transport, ER membrane-mitochondrial membrane (reversible) | phosphatidyl-L-serine (1-18:0, 2-18:1) [mitochondrial membrane] -> phosphatidyl-L-serine (1-18:0, 2-18:1) [endoplasmic reticulum membrane] | several | - | - | -
phosphatidyl-L-serine (1-18:0, 2-18:1) transport, ER membrane-vacuolar membrane | phosphatidyl-L-serine (1-18:0, 2-18:1) [endoplasmic reticulum membrane] -> phosphatidyl-L-serine (1-18:0, 2-18:1) [vacuolar membrane] | several | - | - | -
phosphatidyl-L-serine (1-18:0, 2-18:1) transport, ER membrane-vacuolar membrane (reversible) | phosphatidyl-L-serine (1-18:0, 2-18:1) [vacuolar membrane] -> phosphatidyl-L-serine (1-18:0, 2-18:1) [endoplasmic reticulum membrane] | several | - | - | -
phosphatidyl-L-serine (1-18:0, 2-18:1) transport, ER membrane-Golgi membrane (arm) | phosphatidyl-L-serine (1-18:0, 2-18:1) -> pmet_r_3819 | endoplasmic reticulum membrane | - | NEO1 or DNF3 | -
phosphatidyl-L-serine (1-18:0, 2-18:1) transport, ER membrane-Golgi membrane (No2) | 1.0288e-10 prot_G0VDN8 [cytoplasm] + pmet_r_3819 [endoplasmic reticulum membrane] -> phosphatidyl-L-serine (1-18:0, 2-18:1) [Golgi membrane] | several | - | DNF3 | -
phosphatidyl-L-serine (1-18:0, 2-18:1) transport, ER membrane-cell envelope (No1) | phosphatidyl-L-serine (1-18:0, 2-18:1) [endoplasmic reticulum membrane] + 1.0288e-10 prot_G0V8V4 [cytoplasm] -> phosphatidyl-L-serine (1-18:0, 2-18:1) [cell envelope] | several | - | NEO1 | -
phosphatidyl-L-serine (1-18:0, 2-18:1) transport, ER membrane-cell envelope (reversible) (No1) | phosphatidyl-L-serine (1-18:0, 2-18:1) [cell envelope] + 1.0288e-10 prot_G0V8V4 [cytoplasm] -> phosphatidyl-L-serine (1-18:0, 2-18:1) [endoplasmic reticulum membrane] | several | - | NEO1 | -
phosphatidyl-L-serine (1-18:0, 2-18:1) transport, ER membrane-Golgi membrane (reversible) (No2) | 1.0288e-10 prot_G0VDN8 [cytoplasm] + pmet_r_3819_REV [Golgi membrane] -> phosphatidyl-L-serine (1-18:0, 2-18:1) [endoplasmic reticulum membrane] | several | - | DNF3 | -
phosphatidyl-L-serine (1-18:1, 2-18:1) transport, ER membrane-Golgi membrane (No1) | 1.0288e-10 prot_G0V8V4 [cytoplasm] + pmet_r_3820 [endoplasmic reticulum membrane] -> phosphatidyl-L-serine (1-18:1, 2-18:1) [Golgi membrane] | several | - | NEO1 | -
phosphatidyl-L-serine (1-18:1, 2-18:1) transport, ER membrane-Golgi membrane (reversible) (arm) | phosphatidyl-L-serine (1-18:1, 2-18:1) -> pmet_r_3820_REV | Golgi membrane | - | NEO1 or DNF3 | -
phosphatidyl-L-serine (1-18:1, 2-18:1) transport, ER membrane-Golgi membrane (reversible) (No1) | 1.0288e-10 prot_G0V8V4 [cytoplasm] + pmet_r_3820_REV [Golgi membrane] -> phosphatidyl-L-serine (1-18:1, 2-18:1) [endoplasmic reticulum membrane] | several | - | NEO1 | -
phosphatidyl-L-serine (1-18:1, 2-18:1) [endoplasmic reticulum membrane] SLIME rxn | phosphatidyl-L-serine (1-18:1, 2-18:1) [endoplasmic reticulum membrane] -> 0.788056 phosphatidyl-L-serine backbone [endoplasmic reticulum membrane] + 0.564934 C18:1 chain [cytoplasm] | several | - | - | -
phosphatidyl-L-serine (1-18:1, 2-18:1) transport, ER membrane-mitochondrial membrane | phosphatidyl-L-serine (1-18:1, 2-18:1) [endoplasmic reticulum membrane] -> phosphatidyl-L-serine (1-18:1, 2-18:1) [mitochondrial membrane] | several | - | - | -
phosphatidyl-L-serine (1-18:1, 2-18:1) transport, ER membrane-mitochondrial membrane (reversible) | phosphatidyl-L-serine (1-18:1, 2-18:1) [mitochondrial membrane] -> phosphatidyl-L-serine (1-18:1, 2-18:1) [endoplasmic reticulum membrane] | several | - | - | -
phosphatidyl-L-serine (1-18:1, 2-18:1) transport, ER membrane-vacuolar membrane | phosphatidyl-L-serine (1-18:1, 2-18:1) [endoplasmic reticulum membrane] -> phosphatidyl-L-serine (1-18:1, 2-18:1) [vacuolar membrane] | several | - | - | -
phosphatidyl-L-serine (1-18:1, 2-18:1) transport, ER membrane-vacuolar membrane (reversible) | phosphatidyl-L-serine (1-18:1, 2-18:1) [vacuolar membrane] -> phosphatidyl-L-serine (1-18:1, 2-18:1) [endoplasmic reticulum membrane] | several | - | - | -
phosphatidyl-L-serine (1-18:1, 2-18:1) transport, ER membrane-Golgi membrane (arm) | phosphatidyl-L-serine (1-18:1, 2-18:1) -> pmet_r_3820 | endoplasmic reticulum membrane | - | NEO1 or DNF3 | -
phosphatidyl-L-serine (1-18:1, 2-18:1) transport, ER membrane-Golgi membrane (No2) | 1.0288e-10 prot_G0VDN8 [cytoplasm] + pmet_r_3820 [endoplasmic reticulum membrane] -> phosphatidyl-L-serine (1-18:1, 2-18:1) [Golgi membrane] | several | - | DNF3 | -
phosphatidyl-L-serine (1-18:1, 2-18:1) transport, ER membrane-cell envelope (No1) | phosphatidyl-L-serine (1-18:1, 2-18:1) [endoplasmic reticulum membrane] + 1.0288e-10 prot_G0V8V4 [cytoplasm] -> phosphatidyl-L-serine (1-18:1, 2-18:1) [cell envelope] | several | - | NEO1 | -
phosphatidyl-L-serine (1-18:1, 2-18:1) transport, ER membrane-cell envelope (reversible) (No1) | phosphatidyl-L-serine (1-18:1, 2-18:1) [cell envelope] + 1.0288e-10 prot_G0V8V4 [cytoplasm] -> phosphatidyl-L-serine (1-18:1, 2-18:1) [endoplasmic reticulum membrane] | several | - | NEO1 | -
phosphatidyl-L-serine (1-18:1, 2-18:1) transport, ER membrane-Golgi membrane (reversible) (No2) | 1.0288e-10 prot_G0VDN8 [cytoplasm] + pmet_r_3820_REV [Golgi membrane] -> phosphatidyl-L-serine (1-18:1, 2-18:1) [endoplasmic reticulum membrane] | several | - | DNF3 | -
prot_G0V922_exchange | -> prot_G0V922 | cytoplasm | - | FAP7 | -
prot_G0V924_exchange | -> prot_G0V924 | cytoplasm | - | SFA1 | -
prot_G0V931_exchange | -> prot_G0V931 | cytoplasm | - | ILV1 | -
prot_G0V974_exchange | -> prot_G0V974 | cytoplasm | - | ATH1 | -
prot_G0V981_exchange | -> prot_G0V981 | cytoplasm | - | GLN1 | -
prot_G0V992_exchange | -> prot_G0V992 | cytoplasm | - | URA7 | -
prot_G0V9A6_exchange | -> prot_G0V9A6 | cytoplasm | - | PRO3 | -
prot_G0V9D0_exchange | -> prot_G0V9D0 | cytoplasm | - | DPM1 | -
prot_G0V9G1_exchange | -> prot_G0V9G1 | cytoplasm | - | PDA1 | -
prot_G0V9M4_exchange | -> prot_G0V9M4 | cytoplasm | - | ACH1 | -
prot_G0V9Q7_exchange | -> prot_G0V9Q7 | cytoplasm | - | GET3 | -
prot_G0V9W9_exchange | -> prot_G0V9W9 | cytoplasm | - | KGD1 | -
prot_G0V9Z6_exchange | -> prot_G0V9Z6 | cytoplasm | - | GRX3 | -
prot_G0V9Z9_exchange | -> prot_G0V9Z9 | cytoplasm | - | DNF2 | -
O-Phosphoryl-Ethanolamine transport in via proton symport (No1) | H+ [extracellular] + O-phosphoethanolamine [extracellular] + 0.00012237 prot_G0V9Z9 [cytoplasm] -> H+ [cytoplasm] + O-phosphoethanolamine [cytoplasm] | several | - | DNF2 | -
O-phosphoethanolamine transport | H+ [cytoplasm] + O-phosphoethanolamine [cytoplasm] -> H+ [endoplasmic reticulum] + O-phosphoethanolamine [endoplasmic reticulum] | several | - | - | -
O-phosphoethanolamine transport (reversible) | H+ [endoplasmic reticulum] + O-phosphoethanolamine [endoplasmic reticulum] -> H+ [cytoplasm] + O-phosphoethanolamine [cytoplasm] | several | - | - | -
O-Phosphoryl-Ethanolamine transport in via proton symport (reversible) (No1) | H+ [cytoplasm] + O-phosphoethanolamine [cytoplasm] + 0.00012237 prot_G0V9Z9 [cytoplasm] -> H+ [extracellular] + O-phosphoethanolamine [extracellular] | several | - | DNF2 | -
prot_G0VA16_exchange | -> prot_G0VA16 | cytoplasm | - | COQ3 | -
prot_G0VA58_exchange | -> prot_G0VA58 | cytoplasm | - | SET1 | -
prot_G0VA76_exchange | -> prot_G0VA76 | cytoplasm | - | ARO9 | -
prot_G0VA89_exchange | -> prot_G0VA89 | cytoplasm | - | SHM1 | -
prot_G0VAD4_exchange | -> prot_G0VAD4 | cytoplasm | - | SPO14 | -
prot_G0VAD9_exchange | -> prot_G0VAD9 | cytoplasm | - | FAU1 | -
5-formethyltetrahydrofolate cyclo-ligase (No1) | 5-formyltetrahydrofolic acid [mitochondrion] + ATP [mitochondrion] + 1.7042e-05 prot_G0VAD9 [cytoplasm] -> 5,10-methenyl-THF [mitochondrion] + ADP [mitochondrion] + phosphate [mitochondrion] | several | - | FAU1 | -
5-formyltetrahydrofolate:10-formyltetrahydrofolate isomerase (No1) | 5-formyltetrahydrofolic acid + ATP + H2O + 1.7042e-05 prot_G0VAD9 -> 10-formyl-THF + ADP + H+ + phosphate | cytoplasm | - | FAU1 | -
L-tyrosine N-formyltransferase | 10-formyl-THF + L-tyrosine -> H+ + N-formyl-L-tyrosine + THF | cytoplasm | - | DIT1 | -
prot_G0VAH6_exchange | -> prot_G0VAH6 | cytoplasm | - | CCP1 | -
prot_G0VAQ8_exchange | -> prot_G0VAQ8 | cytoplasm | - | ELO2 | -
prot_G0VAR0_exchange | -> prot_G0VAR0 | cytoplasm | - | RBK1 | -
prot_G0VAS2_exchange | -> prot_G0VAS2 | cytoplasm | - | NCAS0B08650 | -
prot_G0VAU4_exchange | -> prot_G0VAU4 | cytoplasm | - | GRX2 | -
prot_G0VAV4_exchange | -> prot_G0VAV4 | cytoplasm | - | POF1 | -
prot_G0VAV9_exchange | -> prot_G0VAV9 | cytoplasm | - | PBN1 | -
prot_G0VAY1_exchange | -> prot_G0VAY1 | cytoplasm | - | PGA3 | -
prot_G0VB23_exchange | -> prot_G0VB23 | cytoplasm | - | YOR283W | -
prot_G0VB72_exchange | -> prot_G0VB72 | cytoplasm | - | COQ5 | -
prot_G0VBB7_exchange | -> prot_G0VBB7 | cytoplasm | - | MET7 | -
prot_G0VBC7_exchange | -> prot_G0VBC7 | cytoplasm | - | NPT1 | -
prot_G0VBD2_exchange | -> prot_G0VBD2 | cytoplasm | - | HIS3 | -
prot_G0VBD6_exchange | -> prot_G0VBD6 | cytoplasm | - | LIP5 | -
prot_G0VBE1_exchange | -> prot_G0VBE1 | cytoplasm | - | TYR1 | -
prot_G0VBF0_exchange | -> prot_G0VBF0 | cytoplasm | - | ECM31 | -
prot_G0VBF3_exchange | -> prot_G0VBF3 | cytoplasm | - | MSY1 | -
prot_G0VBH6_exchange | -> prot_G0VBH6 | cytoplasm | - | PGI1 | -
prot_G0VBK1_exchange | -> prot_G0VBK1 | cytoplasm | - | PHO8 | -
prot_G0VBK4_exchange | -> prot_G0VBK4 | cytoplasm | - | CTA1 | -
prot_G0VBL0_exchange | -> prot_G0VBL0 | cytoplasm | - | NCAS0B02520 | -
ATP:D-Gluconate 6-phosphotransferase (No1) | ATP + D-gluconate + 2.924e-05 prot_G0VBL0 -> 6-phospho-D-gluconate + ADP + H+ | cytoplasm | - | NCAS0B02520 | -
ATP:D-Gluconate 6-phosphotransferase | 6-phospho-D-gluconate + ADP + H+ -> ATP + D-gluconate | cytoplasm | 2.7.1.12 | - | -
6-phosphogluconate phosphatase | 6-phospho-D-gluconate -> phosphate + D-gluconate | cytoplasm | 3.1.3.-, 3.1.3.2, 3.1.3.29 | - | -
6-Phospho-D-gluconate transport in/out via proton symport (reversible) | 6-phospho-D-gluconate [cytoplasm] + H+ [cytoplasm] -> H+ [extracellular] + 6-phospho-D-gluconate [extracellular] | several | - | - | -
6-Phospho-D-gluconate transport in/out via proton symport | H+ [extracellular] + 6-phospho-D-gluconate [extracellular] -> 6-phospho-D-gluconate [cytoplasm] + H+ [cytoplasm] | several | - | - | -
prot_G0VBL6_exchange | -> prot_G0VBL6 | cytoplasm | - | AMD2 | -
prot_G0VBM4_exchange | -> prot_G0VBM4 | cytoplasm | - | LYS4 | -
prot_G0VBM6_exchange | -> prot_G0VBM6 | cytoplasm | - | HEM1 | -
prot_G0VBN2_exchange | -> prot_G0VBN2 | cytoplasm | - | ADK1 | -
prot_G0VBQ4_exchange | -> prot_G0VBQ4 | cytoplasm | - | COQ4 | -
prot_G0VBR3_exchange | -> prot_G0VBR3 | cytoplasm | - | HST4 | -
prot_G0VBS2_exchange | -> prot_G0VBS2 | cytoplasm | - | SDH4 | -
prot_G0VBS8_exchange | -> prot_G0VBS8 | cytoplasm | - | ARG82 | -
prot_G0VBT2_exchange | -> prot_G0VBT2 | cytoplasm | - | NCAS0B03240 | -
prot_G0VBW9_exchange | -> prot_G0VBW9 | cytoplasm | - | KGD2 | -
prot_G0VBX7_exchange | -> prot_G0VBX7 | cytoplasm | - | ARO1 | -
prot_G0VBZ8_exchange | -> prot_G0VBZ8 | cytoplasm | - | ERG13 | -
prot_G0VC81_exchange | -> prot_G0VC81 | cytoplasm | - | ERG8 | -
prot_G0VC91_exchange | -> prot_G0VC91 | cytoplasm | - | ERG12 | -
prot_G0VC94_exchange | -> prot_G0VC94 | cytoplasm | - | COX10 | -
prot_G0VCG1_exchange | -> prot_G0VCG1 | cytoplasm | - | CAR1 | -
prot_G0VCH6_exchange | -> prot_G0VCH6 | cytoplasm | - | GLR1 | -
prot_G0VCK4_exchange | -> prot_G0VCK4 | cytoplasm | - | GRX5 | -
prot_G0VCN3_exchange | -> prot_G0VCN3 | cytoplasm | - | MET12 | -
prot_G0VCR2_exchange | -> prot_G0VCR2 | cytoplasm | - | LIP2 | -
prot_G0VCS1_exchange | -> prot_G0VCS1 | cytoplasm | - | CDD1 | -
prot_G0VCU5_exchange | -> prot_G0VCU5 | cytoplasm | - | PUT1 | -
prot_G0VCW9_exchange | -> prot_G0VCW9 | cytoplasm | - | AHP1 | -
prot_G0VCX8_exchange | -> prot_G0VCX8 | cytoplasm | - | SIR2 | -
prot_G0VCZ3_exchange | -> prot_G0VCZ3 | cytoplasm | - | NCAS0C03640 | -
prot_G0VD22_exchange | -> prot_G0VD22 | cytoplasm | - | GNA1 | -
prot_G0VD53_exchange | -> prot_G0VD53 | cytoplasm | - | PMR1 | -
Calcium-transporting ATPase 2 (EC 3.6.3.8) (Golgi Ca(2+)-ATPase) (No1) | H2O [Golgi] + Ca(2+) [cytoplasm] + ATP [Golgi] + 7.8468e-07 prot_G0VD53 [cytoplasm] -> H+ [Golgi] + phosphate [Golgi] + Ca(2+) [Golgi] + ADP [Golgi] | several | - | PMR1 | -
prot_G0VD61_exchange | -> prot_G0VD61 | cytoplasm | - | G0VD61_NAUCC | -
prot_G0VD84_exchange | -> prot_G0VD84 | cytoplasm | - | MDH2 | -
prot_G0VDA9_exchange | -> prot_G0VDA9 | cytoplasm | - | ILV6 | -
prot_G0VDB5_exchange | -> prot_G0VDB5 | cytoplasm | - | LEU2 | -
prot_G0VDC7_exchange | -> prot_G0VDC7 | cytoplasm | - | PGS1 | -
prot_G0VDI0_exchange | -> prot_G0VDI0 | cytoplasm | - | TRP5 | -
prot_G0VDJ0_exchange | -> prot_G0VDJ0 | cytoplasm | - | CYS4 | -
prot_G0VDJ3_exchange | -> prot_G0VDJ3 | cytoplasm | - | CHO2 | -
prot_G0VDJ6_exchange | -> prot_G0VDJ6 | cytoplasm | - | ALG13 | -
prot_G0VDL6_exchange | -> prot_G0VDL6 | cytoplasm | - | SDH2 | -
prot_G0VDN8_exchange | -> prot_G0VDN8 | cytoplasm | - | DNF3 | -
Probable phospholipid-transporting ATPase DNF3 (EC 3.6.3.1) (Aminophospholipid translocase) (APT) (Phospholipid translocase) (PLT) (No1) | H2O [endoplasmic reticulum membrane] + ATP [endoplasmic reticulum membrane] + phospholipid [endoplasmic reticulum membrane] + 7.8468e-07 prot_G0VDN8 [cytoplasm] -> H+ [endoplasmic reticulum membrane] + phosphate [endoplasmic reticulum membrane] + phospholipid [Golgi membrane] + ADP [endoplasmic reticulum membrane] | several | - | DNF3 | -
prot_G0VDV9_exchange | -> prot_G0VDV9 | cytoplasm | - | MDE1 | -
prot_G0VDX0_exchange | -> prot_G0VDX0 | cytoplasm | - | GPI14 | -
prot_G0VDX4_exchange | -> prot_G0VDX4 | cytoplasm | - | MET3 | -
prot_G0VDZ1_exchange | -> prot_G0VDZ1 | cytoplasm | - | RNR2 | -
prot_G0VE07_exchange | -> prot_G0VE07 | cytoplasm | - | ALG6 | -
prot_G0VE13_exchange | -> prot_G0VE13 | cytoplasm | - | PLC1 | -
prot_G0VE34_exchange | -> prot_G0VE34 | cytoplasm | - | ADE4 | -
prot_G0VE49_exchange | -> prot_G0VE49 | cytoplasm | - | TYS1 | -
prot_G0VE66_exchange | -> prot_G0VE66 | cytoplasm | - | MEU1 | -
prot_G0VE89_exchange | -> prot_G0VE89 | cytoplasm | - | ECI1 | -
prot_G0VE90_exchange | -> prot_G0VE90 | cytoplasm | - | NNT1 | -
prot_G0VEA4_exchange | -> prot_G0VEA4 | cytoplasm | - | MET13 | -
prot_G0VEB5_exchange | -> prot_G0VEB5 | cytoplasm | - | OLE1 | -
prot_G0VEC1_exchange | -> prot_G0VEC1 | cytoplasm | - | COQ8 | -
prot_G0VEH3_exchange | -> prot_G0VEH3 | cytoplasm | - | GCV2 | -
prot_G0VER9_exchange | -> prot_G0VER9 | cytoplasm | - | TRX3 | -
prot_G0VEV0_exchange | -> prot_G0VEV0 | cytoplasm | - | GSY1 | -
prot_G0VEW0_exchange | -> prot_G0VEW0 | cytoplasm | - | ARO2 | -
prot_G0VEX9_exchange | -> prot_G0VEX9 | cytoplasm | - | PHO13 | -
4-nitrophenyl phosphate phosphohydrolase (No1) | H2O + 4-nitrophenyl phosphate + 2.572e-06 prot_G0VEX9 -> H+ + phosphate + 4-nitrophenol | cytoplasm | - | PHO13 | -
4-nitrophenyl phosphate phosphohydrolase (reversible) (No1) | H+ + phosphate + 4-nitrophenol + 2.572e-06 prot_G0VEX9 -> H2O + 4-nitrophenyl phosphate | cytoplasm | - | PHO13 | -
prot_G0VEZ5_exchange | -> prot_G0VEZ5 | cytoplasm | - | DTD1 | -
D-aminoacyl-tRNA deacylase (DTD) (EC 3.1.1.96) (D-tyrosyl-tRNA(Tyr) deacylase) (Gly-tRNA(Ala) deacylase) (EC 3.1.1.-) (No1) | H2O + D-tyrosyl-tRNA(Tyr) + 9.2593e-07 prot_G0VEZ5 -> H+ + tRNA(Tyr) + D-tyrosine | cytoplasm | - | DTD1 | -
D-aminoacyl-tRNA deacylase (DTD) (EC 3.1.1.96) (D-tyrosyl-tRNA(Tyr) deacylase) (Gly-tRNA(Ala) deacylase) (EC 3.1.1.-) (reversible) (No1) | H+ + tRNA(Tyr) + D-tyrosine + 9.2593e-07 prot_G0VEZ5 -> H2O + D-tyrosyl-tRNA(Tyr) | cytoplasm | - | DTD1 | -
prot_G0VF01_exchange | -> prot_G0VF01 | cytoplasm | - | GDH2 | -
prot_G0VF23_exchange | -> prot_G0VF23 | cytoplasm | - | HXK2 | -
prot_G0VF28_exchange | -> prot_G0VF28 | cytoplasm | - | PDE1 | -
prot_G0VF63_exchange | -> prot_G0VF63 | cytoplasm | - | COQ6 | -
prot_G0VF72_exchange | -> prot_G0VF72 | cytoplasm | - | ARO8 | -
prot_G0VFE2_exchange | -> prot_G0VFE2 | cytoplasm | - | RER2 | -
prot_G0VFE9_exchange | -> prot_G0VFE9 | cytoplasm | - | UGA2 | -
prot_G0VFF1_exchange | -> prot_G0VFF1 | cytoplasm | - | GPI18 | -
prot_G0VFF3_exchange | -> prot_G0VFF3 | cytoplasm | - | NCAS0E01490 | -
prot_G0VFF5_exchange | -> prot_G0VFF5 | cytoplasm | - | SEC53 | -
prot_G0VFH2_exchange | -> prot_G0VFH2 | cytoplasm | - | NCAS0E01680 | -
prot_G0VFN2_exchange | -> prot_G0VFN2 | cytoplasm | - | ALA1 | -
prot_G0VFQ7_exchange | -> prot_G0VFQ7 | cytoplasm | - | PET112 | -
prot_G0VFU0_exchange | -> prot_G0VFU0 | cytoplasm | - | COQ9 | -
prot_G0VFW2_exchange | -> prot_G0VFW2 | cytoplasm | - | HOM3 | -
prot_G0VFY6_exchange | -> prot_G0VFY6 | cytoplasm | - | RNR1 | -
prot_G0VFZ9_exchange | -> prot_G0VFZ9 | cytoplasm | - | SER33 | -
prot_G0VG31_exchange | -> prot_G0VG31 | cytoplasm | - | LSC2 | -
prot_G0VG72_exchange | -> prot_G0VG72 | cytoplasm | - | NCAS0E04220 | -
prot_G0VG80_exchange | -> prot_G0VG80 | cytoplasm | - | ACO2 | -
prot_G0VG84_exchange | -> prot_G0VG84 | cytoplasm | - | PCM1 | -
prot_G0VG94_exchange | -> prot_G0VG94 | cytoplasm | - | DDP1 | -
4PP-IP5 depyrophosphorylation to IP6 (No2) | pmet_r_0073 + 7.3099e-06 prot_G0VG94 -> 2 H+ + myo-inositol hexakisphosphate + phosphate | cytoplasm | - | DDP1 | -
inositol hexakisphosphate transport | myo-inositol hexakisphosphate [cytoplasm] -> myo-inositol hexakisphosphate [nucleus] | several | - | - | -
inositol hexakisphosphate transport (reversible) | myo-inositol hexakisphosphate [nucleus] -> myo-inositol hexakisphosphate [cytoplasm] | several | - | - | -
myo-inositol phosphate transport via diffusion (extracellular to periplasm) (reversible) | myo-inositol hexakisphosphate [cytoplasm] -> myo-inositol hexakisphosphate [extracellular] | several | - | - | -
myo-inositol phosphate transport via diffusion (extracellular to periplasm) | myo-inositol hexakisphosphate [extracellular] -> myo-inositol hexakisphosphate [cytoplasm] | several | - | - | -
4PP-IP5 depyrophosphorylation to IP6 (reversible) (arm) | 2 H+ + myo-inositol hexakisphosphate + phosphate -> pmet_r_0073_REV | cytoplasm | - | VIP1 or DDP1 | -
4PP-IP5 depyrophosphorylation to IP6 (reversible) (No1) | 7.3099e-06 prot_G0VKV7 + pmet_r_0073_REV -> 4-diphospho-1D-myo-inositol pentakisphosphate + H2O | cytoplasm | - | VIP1 | -
4PP-IP5 depyrophosphorylation to IP6 (arm) | 4-diphospho-1D-myo-inositol pentakisphosphate + H2O -> pmet_r_0073 | cytoplasm | - | VIP1 or DDP1 | -
4PP-IP5 depyrophosphorylation to IP6 (No1) | pmet_r_0073 + 7.3099e-06 prot_G0VKV7 -> 2 H+ + myo-inositol hexakisphosphate + phosphate | cytoplasm | - | VIP1 | -
6PP-IP5 depyrophosphorylation to IP6 (reversible) (arm) | 2 H+ + myo-inositol hexakisphosphate + phosphate -> pmet_r_0092_REV | cytoplasm | - | VIP1 or DDP1 | -
6PP-IP5 depyrophosphorylation to IP6 (reversible) (No1) | 7.3099e-06 prot_G0VKV7 + pmet_r_0092_REV -> 6-diphospho-1D-myo-inositol pentakisphosphate + H2O | cytoplasm | - | VIP1 | -
6PP-IP5 depyrophosphorylation to IP6 (arm) | 6-diphospho-1D-myo-inositol pentakisphosphate + H2O -> pmet_r_0092 | cytoplasm | - | VIP1 or DDP1 | -
6PP-IP5 depyrophosphorylation to IP6 (No1) | 7.3099e-06 prot_G0VKV7 + pmet_r_0092 -> 2 H+ + myo-inositol hexakisphosphate + phosphate | cytoplasm | - | VIP1 | -
6PP-IP5 depyrophosphorylation to IP6 (No2) | 7.3099e-06 prot_G0VG94 + pmet_r_0092 -> 2 H+ + myo-inositol hexakisphosphate + phosphate | cytoplasm | - | DDP1 | -
6PP-IP5 depyrophosphorylation to IP6 (reversible) (No2) | 7.3099e-06 prot_G0VG94 + pmet_r_0092_REV -> 6-diphospho-1D-myo-inositol pentakisphosphate + H2O | cytoplasm | - | DDP1 | -
4PP-IP5 depyrophosphorylation to IP6 (reversible) (No2) | 7.3099e-06 prot_G0VG94 + pmet_r_0073_REV -> 4-diphospho-1D-myo-inositol pentakisphosphate + H2O | cytoplasm | - | DDP1 | -
prot_G0VG98_exchange | -> prot_G0VG98 | cytoplasm | - | ALE1 | -
prot_G0VGA6_exchange | -> prot_G0VGA6 | cytoplasm | - | SER1 | -